DUMP biosynthesis in Chromobacterium sinusclupearum

Class: Pyrimidine metabolism. Proteins placed by automatic annotation (unreviewed entries).

Sub-pathway: dUMP from dCTP (dUTP route)
Step 1 of 2: dCTP deaminase (EC 3.5.4.13). Genes: dcd (C2134_10735, A0A2K4MNN8)
  dCTP + H2O + H(+) = dUTP + NH4(+) [RHEA:22680]
Step 2 of 2: dUTP diphosphatase (EC 3.6.1.23). Genes: dut (C2134_01590, A0A2K4MTN6)
  dUTP + H2O = dUMP + diphosphate + H(+) [RHEA:10248]
